Glycine, serine, alanine, and threonine metabolism in Pseudonocardia dioxanivorans CB1190
Subsystem of EMBL GEMs Pseudonocardia dioxanivorans CB1190, a genome-scale metabolic model of Pseudonocardia dioxanivorans CB1190. It holds 3 reactions and 2 genes.
The model file names no subsystems; reactions are grouped by the subsystem or pathway that their identifiers have in BiGG, VMH, KEGG or MetaCyc, so a group may be only a fragment of its pathway.

1. HSDx, EC 1.1.1.3
   L-Homoserine + NAD+ <-> L-Aspartate 4-semialdehyde + H+ + NADH  (cytosol)
   Genes: WP_013673832.1

2. L-allo-Threonine Aldolase (THRA2i), EC 4.1.2.5
   L-Allo-threonine -> Acetaldehyde + Glycine  (cytosol)
   Genes: WP_013672635.1

3. Threonine aldolase (THRAi), EC 4.1.2.5
   L-Threonine -> Acetaldehyde + Glycine  (cytosol)
   Genes: WP_013672635.1